Pathway: beta-Alanine metabolism - Xiashengella succiniciproducens
KEGG pathway alkq00410
Organism: Xiashengella succiniciproducens (Prokaryotes > Bacteria > Bacteroidota > Xiashengella)
The steps and any description are KEGG's general ones. This genome's genes are matched to them by orthology.
Class: Metabolism > Metabolism of other amino acids

## Reactions
  Propanoyl-CoA <=> Propenoyl-CoA. Electron-transferring flavoprotein + Propanoyl-CoA <=> Reduced electron-transferring flavoprotein + Propenoyl-CoA (R04432, EC 1.3.8.1). Catalysed by butyryl-CoA dehydrogenase: M9189_05180.
  beta-Alanine => Pantothenate. ATP + (R)-Pantoate + beta-Alanine <=> AMP + Diphosphate + Pantothenate (R02473, EC 6.3.2.1). Catalysed by pantoate--beta-alanine ligase: panC (M9189_12445).
  L-Aspartate => beta-Alanine. L-Aspartate <=> beta-Alanine + CO2 (R00489, EC 4.1.1.11). Catalysed by aspartate 1-decarboxylase: M9189_12440.
  5,6-Dihydrouracil <=> 3-Ureidopropionate. 5,6-Dihydrouracil + H2O <=> 3-Ureidopropionate (R02269, EC 3.5.2.2). Catalysed by dihydropyrimidinase: M9189_07585.
  3-Aminopropanal => beta-Alanine. 3-Aminopropanal + NAD+ + H2O <=> beta-Alanine + NADH + H+ (R00904, EC 1.2.1.3). Catalysed by aldehyde dehydrogenase (NAD+): M9189_07715.
  4-Aminobutyraldehyde => 4-Aminobutanoate. 4-Aminobutyraldehyde + NAD+ + H2O <=> 4-Aminobutanoate + NADH + H+ (R02549, EC 1.2.1.3). Catalysed by aldehyde dehydrogenase (NAD+): M9189_07715.
